EMBL GEMs Merdimonas faecis BR31: Transport, Outer Membrane Porin
Organism: Merdimonas faecis BR31
32 reactions.
The model file names no subsystems; reactions are grouped by the subsystem or pathway that their identifiers have in BiGG, VMH, KEGG or MetaCyc, so a group may be only a fragment of its pathway.

- L-alanine-D-glutamate-meso-2,6-diaminoheptanedioate [extracellular space] <-> L-alanine-D-glutamate-meso-2,6-diaminoheptanedioate [periplasm]. LalaDgluMdap (tripeptide) transport via diffusion (extracellular to periplasm), no gene assigned.
- L-alanine-D-glutamate-meso-2,6-diaminoheptanedioate-D-alanine [extracellular space] <-> L-alanine-D-glutamate-meso-2,6-diaminoheptanedioate-D-alanine [periplasm]. LalaDgluMdapDala (pentapeptide) transport via diffusion (extracellular to periplasm), no gene assigned.
- Acetate [extracellular space] <-> Acetate [periplasm]. Acetate transport via diffusion (extracellular to periplasm), no gene assigned.
- Adenine [extracellular space] <-> Adenine [periplasm]. Adenine transport via diffusion (extracellular to periplasm), no gene assigned.
- D-Alanyl-D-alanine [extracellular space] <-> D-Alanyl-D-alanine [periplasm]. D-alanyl-D-alanine (DalaDala) transport via diffusion (extracellular to periplasm), no gene assigned.
- L-Alanine [extracellular space] <-> L-Alanine [periplasm]. L-alanine transport via diffusion (extracellular to periplasm), no gene assigned.
- N-Acetyl-D-glucosamine(anhydrous)N-Acetylmuramic acid [extracellular space] <-> N-Acetyl-D-glucosamine(anhydrous)N-Acetylmuramic acid [periplasm]. GlcNAc-anhMurNAc transport via diffusion (extracellular to periplasm), no gene assigned.
- L-Arginine [extracellular space] <-> L-Arginine [periplasm]. L-arginine transport via diffusion (extracellular to periplasm), no gene assigned.
- L-Aspartate [extracellular space] <-> L-Aspartate [periplasm]. L-aspartate transport via diffusion (extracellular to periplasm), no gene assigned.
- Cadmium [extracellular space] <-> Cadmium [periplasm]. Cadmium (Cd+2) transport via diffusion (extracellular to periplasm), no gene assigned.
- Chloride [extracellular space] <-> Chloride [periplasm]. Chloride (Cl-1) transport via diffusion (extracellular to periplasm), no gene assigned.
- Cu2+ [extracellular space] <-> Cu2+ [periplasm]. Copper (Cu+2) transport via diffusion (extracellular to periplasm), no gene assigned.
- D-Alanine [extracellular space] <-> D-Alanine [periplasm]. D-Alanine transport via diffusion (extracellular to periplasm), no gene assigned.
- D Arabinose [extracellular space] <-> D Arabinose [periplasm]. D-arabinose transport via diffusion (extracellular to periplasm), no gene assigned.
- Decanoate (n-C10:0) [extracellular space] <-> Decanoate (n-C10:0) [periplasm]. Decanoate transport via diffusion (extracellular to periplasm), no gene assigned.
- D-Fructuronate [extracellular space] <-> D-Fructuronate [periplasm]. D-fructuronate transport via diffusion (extracellular), no gene assigned.
- Sn-Glycero-3-phosphoethanolamine [extracellular space] <-> Sn-Glycero-3-phosphoethanolamine [periplasm]. Glycero-3-phosphoethanolamine transport via diffusion (extracellular to periplasm), no gene assigned.
- Glycerophosphoglycerol [extracellular space] <-> Glycerophosphoglycerol [periplasm]. Glycerophoglycerol transport via diffusion (extracellular to periplasm), no gene assigned.
- D-Galactose [extracellular space] <-> D-Galactose [periplasm]. D-galactose transport via diffusion (extracellular to periplasm), no gene assigned.
- D-Glucose [extracellular space] <-> D-Glucose [periplasm]. Glucose transport via diffusion (extracellular to periplasm), no gene assigned.
- L-Glutamate [extracellular space] <-> L-Glutamate [periplasm]. L-glutamate transport via diffusion (extracellular to periplasm), no gene assigned.
- Glycine [extracellular space] <-> Glycine [periplasm]. Glycine transport via diffusion (extracellular to periplasm), no gene assigned.
- H2O [extracellular space] <-> H2O [periplasm]. H2O transport via diffusion (extracellular to periplasm), spontaneous (no gene).
- Hypoxanthine [extracellular space] <-> Hypoxanthine [periplasm]. Hypoxanthine transport via diffusion (extracellular to periplasm), no gene assigned.
- Potassium [extracellular space] <-> Potassium [periplasm]. Potassium transport via diffusion (extracellular to periplasm), no gene assigned.
- L-alanine-L-glutamate [extracellular space] <-> L-alanine-L-glutamate [periplasm]. L-alanyl-L-glutamate transport via diffusion (extracellular to periplasm), no gene assigned.
- Ammonium [extracellular space] <-> Ammonium [periplasm]. Ammonia transport via diffusion (extracellular to periplasm), spontaneous (no gene).
- Nitrite [extracellular space] <-> Nitrite [periplasm]. Nitrite transport via diffusion (extracellular to periplasm), no gene assigned.
- Octanoate (n-C8:0) [extracellular space] <-> Octanoate (n-C8:0) [periplasm]. Octanoate transport via diffusion (extracellular to periplasm), no gene assigned.
- Psicoselysine [extracellular space] <-> Psicoselysine [periplasm]. Psicoselysine transporter via diffusion (extracellular), no gene assigned.
- L-Serine [extracellular space] <-> L-Serine [periplasm]. L-serine transport via diffusion (extracellular to periplasm), no gene assigned.
- L-Threonine [extracellular space] <-> L-Threonine [periplasm]. L-threonine transport via diffusion (extracellular to periplasm), no gene assigned.